Wybutosine-tRNA(Phe) biosynthesis in Periconia macrospinosa

Class: tRNA modification. Proteins placed by automatic annotation (unreviewed entries).

Member: tRNA 4-demethylwyosine synthase (AdoMet-dependent) (EC 4.1.3.44). Genes: DM02DRAFT_587624 (A0A2V1DZA7)
  N(1)-methylguanosine(37) in tRNA(Phe) + pyruvate + S-adenosyl-L-methionine = 4-demethylwyosine(37) in tRNA(Phe) + 5'-deoxyadenosine + L-methionine + CO2 + H2O [RHEA:36347]
Member: tRNA(Phe) [7-(3-amino-3-carboxypropyl)wyosine(37)-O]-methyltransferase (EC 2.1.1.290); tRNA(Phe) {7-[3-amino-3-(methoxycarbonyl)propyl]wyosine(37)-N}-methoxycarbonyltransferase (EC 2.3.1.231). Genes: DM02DRAFT_494829 (A0A2V1DYN0)
  7-[(3S)-3-amino-3-carboxypropyl]wyosine(37) in tRNA(Phe) + S-adenosyl-L-methionine = 7-[(3S)-(3-amino-3-methoxycarbonyl)propyl]wyosine(37) in tRNA(Phe) + S-adenosyl-L-homocysteine [RHEA:36903]
  7-[(3S)-(3-amino-3-methoxycarbonyl)propyl]wyosine(37) in tRNA(Phe) + S-adenosyl-L-methionine + CO2 = wybutosine(37) in tRNA(Phe) + S-adenosyl-L-homocysteine + 2 H(+) [RHEA:37119]
